A KEGG organism pathway
Organism: Dyella telluris (Prokaryotes > Bacteria > other Gammaproteobacteria > Dyella)
Projected from a reference pathway through KEGG orthologs, so not all of it need apply to this organism.

[Reactions]
  3-Oxo-OPC8-CoA => OPC6-CoA. OPC6-CoA + Acetyl-CoA <=> CoA + 3-Oxo-OPC8-CoA (R07891, EC 2.3.1.16). Catalysed by acetyl-CoA acyltransferase: H8F01_19045.
  3-Oxo-OPC6-CoA => OPC4-CoA. OPC4-CoA + Acetyl-CoA <=> CoA + 3-Oxo-OPC6-CoA (R07895, EC 2.3.1.16). Catalysed by acetyl-CoA acyltransferase: H8F01_19045.
  3-Oxo-OPC4-CoA => (+)-7-Isojasmonic acid CoA. (+)-7-Isojasmonic acid CoA + Acetyl-CoA <=> CoA + 3-Oxo-OPC4-CoA (R07899, EC 2.3.1.16). Catalysed by acetyl-CoA acyltransferase: H8F01_19045.
  Phosphatidylcholine => (9Z,12Z,15Z)-Octadecatrienoic acid. Phosphatidylcholine + H2O <=> 1-Acyl-sn-glycero-3-phosphocholine + (9Z,12Z,15Z)-Octadecatrienoic acid (R07859, EC 3.1.1.4). Catalysed by phospholipase A1/A2: H8F01_04200.
  Phosphatidylcholine => (9Z,12Z,15Z)-Octadecatrienoic acid. Phosphatidylcholine + H2O <=> 2-Acyl-sn-glycero-3-phosphocholine + (9Z,12Z,15Z)-Octadecatrienoic acid (R07860, EC 3.1.1.32). Catalysed by phospholipase A1/A2: H8F01_04200.

This pathway is alpha-Linolenic acid metabolism - Dyella telluris.
KEGG pathway dtl00592
Class: Metabolism > Lipid metabolism
